A KEGG organism pathway
Organism: Paraglaciecola psychrophila (Prokaryotes > Bacteria > other Gammaproteobacteria > Paraglaciecola)
Derived from the reference map by orthology, which does not show that the pathway is active here.

## Reaction sequence 1
(1) UMP <=> UDP. ATP + UMP <=> ADP + UDP (R00158, EC 2.7.4.22). Catalysed by uridylate kinase: pyrH (C427_4103).
(2) UDP <=> UTP. ATP + UDP <=> ADP + UTP (R00156, EC 2.7.4.6). Catalysed by nucleoside-diphosphate kinase: ndk (C427_3797).
(3) UTP => CTP. ATP + UTP + Ammonia <=> ADP + Orthophosphate + CTP (R00571, EC 6.3.4.2). Catalysed by CTP synthase: pyrG (C427_1600). Alternatively: ATP + UTP + L-Glutamine + H2O <=> ADP + Orthophosphate + CTP + L-Glutamate (R00573, EC 6.3.4.2). Catalysed by CTP synthase: pyrG.
(4) CTP <=> CDP. ATP + CDP <=> ADP + CTP (R00570, EC 2.7.4.6). Catalysed by nucleoside-diphosphate kinase: ndk.

## Reaction sequence 2
(1) ADP => dADP. dADP + Thioredoxin disulfide + H2O <=> Thioredoxin + ADP (R02017, EC 1.17.4.1). Catalysed by ribonucleoside-diphosphate reductase alpha chain: C427_2525; ribonucleoside-diphosphate reductase beta chain: nrdB (C427_2524).
(2) dADP => dATP. ATP + dADP <=> ADP + dATP (R01137, EC 2.7.4.6). Catalysed by nucleoside-diphosphate kinase: ndk.
(3) New starting compound: GDP => dGDP. dGDP + Thioredoxin disulfide + H2O <=> GDP + Thioredoxin (R02019, EC 1.17.4.1). Catalysed by ribonucleoside-diphosphate reductase alpha chain: C427_2525; ribonucleoside-diphosphate reductase beta chain: nrdB.
(4) dGDP => dGTP. ATP + dGDP <=> ADP + dGTP (R01857, EC 2.7.4.6). Catalysed by nucleoside-diphosphate kinase: ndk.
(5) New starting compound: CDP => dCDP. dCDP + Thioredoxin disulfide + H2O <=> Thioredoxin + CDP (R02024, EC 1.17.4.1). Catalysed by ribonucleoside-diphosphate reductase alpha chain: C427_2525; ribonucleoside-diphosphate reductase beta chain: nrdB.
(6) dCDP <=> dCTP. ATP + dCDP <=> ADP + dCTP (R02326, EC 2.7.4.6). Catalysed by nucleoside-diphosphate kinase: ndk.
(7) New starting compound: UDP => dUDP. dUDP + Thioredoxin disulfide + H2O <=> Thioredoxin + UDP (R02018, EC 1.17.4.1). Catalysed by ribonucleoside-diphosphate reductase alpha chain: C427_2525; ribonucleoside-diphosphate reductase beta chain: nrdB.
(8) dUDP <=> dUTP. ATP + dUDP <=> ADP + dUTP (R02331, EC 2.7.4.6). Catalysed by nucleoside-diphosphate kinase: ndk.

## Reaction sequence 3
(1) Uracil => (Z)-3-Ureidoacrylate peracid. Uracil + Reduced FMN + Oxygen <=> (Z)-3-Ureidoacrylate peracid + FMN (R09936, EC 1.14.99.46). Catalysed by pyrimidine oxygenase: C427_0832; flavin reductase: C427_0837.
(2) (Z)-3-Ureidoacrylate peracid => (Z)-3-Peroxyaminoacrylate. (Z)-3-Ureidoacrylate peracid + H2O <=> (Z)-3-Peroxyaminoacrylate + Carbamate (R09947, EC 3.5.1.110). Catalysed by ureidoacrylate peracid hydrolase: C427_0833.
(3) (Z)-3-Peroxyaminoacrylate <=> Aminoacrylate (R09982). Catalysed by aminoacrylate peracid reductase: C427_0834.
(4) Aminoacrylate => 3-Oxopropanoate. Aminoacrylate + H2O <=> 3-Oxopropanoate + Ammonia (R09983, EC 3.5.1.-). Catalysed by aminoacrylate hydrolase: C427_0835.
(5) 3-Oxopropanoate => 3-Hydroxypropanoate. 3-Hydroxypropanoate + NADP+ <=> 3-Oxopropanoate + NADPH + H+ (R09289, EC 1.1.1.-). Catalysed by 3-hydroxypropanoate dehydrogenase: C427_0836.

## Reaction sequence 4
(1) L-Glutamine => Carbamoyl phosphate. 2 ATP + L-Glutamine + HCO3- + H2O <=> 2 ADP + Orthophosphate + L-Glutamate + Carbamoyl phosphate (R00575, EC 6.3.5.5). Catalysed by carbamoyl-phosphate synthase large subunit: carB (C427_3152); carbamoyl-phosphate synthase small subunit: C427_3153.
(2) Carbamoyl phosphate => N-Carbamoyl-L-aspartate. Carbamoyl phosphate + L-Aspartate <=> Orthophosphate + N-Carbamoyl-L-aspartate (R01397, EC 2.1.3.2). Catalysed by aspartate carbamoyltransferase catalytic subunit: C427_0437.
(3) N-Carbamoyl-L-aspartate <=> (S)-Dihydroorotate. (S)-Dihydroorotate + H2O <=> N-Carbamoyl-L-aspartate (R01993, EC 3.5.2.3). Catalysed by dihydroorotase: C427_2264, C427_4884.
(4) (S)-Dihydroorotate <=> Orotate. (S)-Dihydroorotate + Quinone <=> Orotate + Hydroquinone (R01868, EC 1.3.5.2). Catalysed by dihydroorotate dehydrogenase: C427_2923.
(5) Orotate + 5-Phospho-alpha-D-ribose 1-diphosphate <=> Orotidine 5'-phosphate. Orotidine 5'-phosphate + Diphosphate <=> Orotate + 5-Phospho-alpha-D-ribose 1-diphosphate (R01870, EC 2.4.2.10). Catalysed by orotate phosphoribosyltransferase: pyrE (C427_5588).
(6) Orotidine 5'-phosphate => UMP. Orotidine 5'-phosphate <=> UMP + CO2 (R00965, EC 4.1.1.23). Catalysed by orotidine-5'-phosphate decarboxylase: C427_2537.

## Reaction sequence 5 (genes listed for only part of it)
(1) UDP => dUDP. Reaction R02018 (C427_2525, nrdB), as in step 7 of reaction sequence 2.
(2) dUDP <=> dUTP. Reaction R02331 (ndk), as in step 8 of reaction sequence 2.
(3) dUTP => dUMP. Reaction R02100. No gene is listed for this step.
(4) dUMP => dTMP. dUMP + 5,10-Methylenetetrahydrofolate <=> Dihydrofolate + dTMP (R02101, EC 2.1.1.45). Catalysed by thymidylate synthase: thyA (C427_4942).
(5) dTMP => dTDP. ATP + dTMP <=> ADP + dTDP (R02094, EC 2.7.4.9). Catalysed by dTMP kinase: C427_2811.
(6) dTDP <=> dTTP. ATP + dTDP <=> ADP + dTTP (R02093, EC 2.7.4.6). Catalysed by nucleoside-diphosphate kinase: ndk.

## Further reactions
* Uracil => UMP. UMP + Diphosphate <=> Uracil + 5-Phospho-alpha-D-ribose 1-diphosphate (R00966, EC 2.4.2.9). Catalysed by uracil phosphoribosyltransferase: C427_0149.
* Uridine => UMP. ATP + Uridine <=> ADP + UMP (R00964, EC 2.7.1.48). Catalysed by uridine kinase: C427_5108.
* UMP => Uracil. UMP + H2O <=> Uracil + D-Ribose 5-phosphate (R12955, EC 3.2.2.10). Catalysed by pyrimidine/purine-5'-nucleotide nucleosidase: C427_1661.
* Uridine => UMP. UTP + Uridine <=> UDP + UMP (R00967). Catalysed by uridine kinase: C427_5108.
* Uridine => UMP. GTP + Uridine <=> GDP + UMP (R00968, EC 2.7.1.48). Catalysed by uridine kinase: C427_5108.
* Uridine => UMP. ITP + Uridine <=> IDP + UMP (R00970). Catalysed by uridine kinase: C427_5108.
* Uridine <=> Uracil. Uridine + Orthophosphate <=> Uracil + alpha-D-Ribose 1-phosphate (R01876, EC 2.4.2.2). Catalysed by purine/pyrimidine-nucleoside phosphorylase: C427_3528.
* Uridine => UMP. dGTP + Uridine <=> dGDP + UMP (R01880). Catalysed by uridine kinase: C427_5108.
* Uridine => UMP. dTTP + Uridine <=> dTDP + UMP (R02097). Catalysed by uridine kinase: C427_5108.
* Uridine => UMP. dCTP + Uridine <=> dCDP + UMP (R02327). Catalysed by uridine kinase: C427_5108.
* Uridine => UMP. dUTP + Uridine <=> dUDP + UMP (R02332). Catalysed by uridine kinase: C427_5108.
* dUMP => dUDP. ATP + dUMP <=> ADP + dUDP (R02098, EC 2.7.4.9). Catalysed by dTMP kinase: C427_2811.
* dUMP => Deoxyuridine. dUMP + H2O <=> Deoxyuridine + Orthophosphate (R02102, EC 3.1.3.89). Catalysed by 5'-deoxynucleotidase: C427_2818.
* Deoxyuridine => dUMP. ATP + Deoxyuridine <=> ADP + dUMP (R02099, EC 2.7.1.21). Catalysed by thymidine kinase: C427_4472.
* dTMP => Thymidine. dTMP + H2O <=> Thymidine + Orthophosphate (R01569, EC 3.1.3.89). Catalysed by 5'-deoxynucleotidase: C427_2818.
* Thymidine => dTMP. ATP + Thymidine <=> ADP + dTMP (R01567, EC 2.7.1.21). Catalysed by thymidine kinase: C427_4472.
* dTMP => Thymine. dTMP + H2O <=> Thymine + 2-Deoxy-D-ribose 1-phosphate (R12956, EC 3.2.2.10). Catalysed by pyrimidine/purine-5'-nucleotide nucleosidase: C427_1661.
* Thymidine <=> Thymine + 2-Deoxy-D-ribose 1-phosphate. Thymidine + Orthophosphate <=> Thymine + 2-Deoxy-D-ribose 1-phosphate (R01570, EC 2.4.2.2). Catalysed by purine/pyrimidine-nucleoside phosphorylase: C427_3528.
* dTTP => dTMP. dTTP + H2O <=> dTMP + Diphosphate (R11323, EC 3.6.1.9, 3.6.1.-). Catalysed by nucleoside triphosphate diphosphatase: C427_0863; nucleoside triphosphate pyrophosphatase: C427_5326.
* Ureidoacrylate => Aminoacrylate + Carbamate. Ureidoacrylate + H2O <=> Aminoacrylate + Carbamate (R09980, EC 3.5.1.110). Catalysed by ureidoacrylate peracid hydrolase: C427_0833.
* UTP => UMP. UTP + H2O <=> UMP + Diphosphate (R00662, EC 3.6.1.9, 3.6.1.-). Catalysed by nucleoside triphosphate diphosphatase: C427_0863; nucleoside triphosphate pyrophosphatase: C427_5326; UTP pyrophosphatase: C427_0768.
* CTP => CMP. CTP + H2O <=> CMP + Diphosphate (R00515, EC 3.6.1.9, 3.6.1.-). Catalysed by nucleoside triphosphate diphosphatase: C427_0863; nucleoside triphosphate pyrophosphatase: C427_5326.
* CMP => Cytosine. CMP + H2O <=> Cytosine + D-Ribose 5-phosphate (R00510, EC 3.2.2.10). Catalysed by pyrimidine/purine-5'-nucleotide nucleosidase: C427_1661.
* Cytosine => Uracil. Cytosine + H2O <=> Uracil + Ammonia (R00974, EC 3.5.4.1). Catalysed by cytosine/creatinine deaminase: C427_0594.
* Cytosine <=> Cytidine. Cytidine + Orthophosphate <=> Cytosine + alpha-D-Ribose 1-phosphate (R02296, EC 2.4.2.2). Catalysed by purine/pyrimidine-nucleoside phosphorylase: C427_3528.
* Cytidine => CMP. ATP + Cytidine <=> ADP + CMP (R00513, EC 2.7.1.48). Catalysed by uridine kinase: C427_5108.
* Cytidine => CMP. UTP + Cytidine <=> UDP + CMP (R00516). Catalysed by uridine kinase: C427_5108.
* CMP <=> CDP. ATP + CMP <=> ADP + CDP (R00512, EC 2.7.4.25). Catalysed by CMP/dCMP kinase: C427_2532.
* dCMP => Deoxycytidine. dCMP + H2O <=> Deoxycytidine + Orthophosphate (R01664, EC 3.1.3.89). Catalysed by 5'-deoxynucleotidase: C427_2818.
* dCMP <=> dCDP. ATP + dCMP <=> ADP + dCDP (R01665, EC 2.7.4.25). Catalysed by CMP/dCMP kinase: C427_2532.
* 2'-Deoxy-5-hydroxymethylcytidine-5'-diphosphate => 2'-Deoxy-5-hydroxymethylcytidine-5'-triphosphate. 2'-Deoxy-5-hydroxymethylcytidine-5'-diphosphate + ATP <=> 2'-Deoxy-5-hydroxymethylcytidine-5'-triphosphate + ADP (R00139, EC 2.7.4.6). Catalysed by nucleoside-diphosphate kinase: ndk.
* Deoxycytidine => Deoxyuridine. Deoxycytidine + H2O <=> Deoxyuridine + Ammonia (R02485, EC 3.5.4.5). Catalysed by cytidine deaminase: C427_4789.
* dCTP => dUTP. dCTP + H2O <=> dUTP + Ammonia (R02325, EC 3.5.4.13). Catalysed by dCTP deaminase: C427_2066.
* Cytidine => CMP. GTP + Cytidine <=> GDP + CMP (R00517, EC 2.7.1.48). Catalysed by uridine kinase: C427_5108.
* Cytidine => CMP. dATP + Cytidine <=> dADP + CMP (R01548). Catalysed by uridine kinase: C427_5108.
* Cytidine => Uridine. Cytidine + H2O <=> Uridine + Ammonia (R01878, EC 3.5.4.5). Catalysed by cytidine deaminase: C427_4789.
* Cytidine => CMP. dGTP + Cytidine <=> dGDP + CMP (R02091). Catalysed by uridine kinase: C427_5108.
* Cytidine => CMP. dCTP + Cytidine <=> dCDP + CMP (R02371). Catalysed by uridine kinase: C427_5108.
* Cytidine => CMP. dUTP + Cytidine <=> dUDP + CMP (R02372). Catalysed by uridine kinase: C427_5108.
* 5-Methylcytosine => Thymine. 5-Methylcytosine + H2O <=> Thymine + Ammonia (R01411, EC 3.5.4.1). Catalysed by cytosine/creatinine deaminase: C427_0594.

This pathway is Pyrimidine metabolism - Paraglaciecola psychrophila.
KEGG pathway gps00240
Class: Metabolism > Nucleotide metabolism

## Modules complete in this genome
* Pyrimidine ribonucleotide biosynthesis, UMP => UDP/UTP,CDP/CTP (M00052)
* Deoxyribonucleotide biosynthesis, ADP/GDP/CDP/UDP => dATP/dGTP/dCTP/dUTP (M00053)
* Pyrimidine degradation, uracil => 3-hydroxypropanoate (M00939)
